# Methane metabolism - Methanococcoides mangrovi FTZ1
KEGG pathway mmap00680
Organism: Methanococcoides mangrovi FTZ1
Genes are placed on KEGG's reference pathway by orthology. The organism may not use every step.
Only part of this genome's gene assignments is listed here.
Class: Metabolism > Energy metabolism

Methane is metabolized principally by methanotrophs and methanogens in the global carbon cycle. Methanotrophs consume methane as the only source of carbon, while methanogens produce methane as a metabolic byproduct. Methylotrophs, which are microorganisms that can obtain energy for growth by oxidizing one-carbon compounds, such as methanol and methane, are situated between methanotrophs and methanogens. Methanogens can obtain energy for growth by converting a limited number of substrates to methane under anaerobic conditions. Three types of methanogenic pathways are known: CO2 to methane, methanol to methane, and acetate to methane. Methanogens use 2-mercaptoethanesulfonate (CoM; coenzyme M) as the terminal methyl carrier in methanogenesis and have four enzymes for CoM biosynthesis. Coenzyme B-Coenzyme M heterodisulfide reductase (Hdr), requiring for the final reaction steps of methanogenic pathway, is divided into two types: cytoplasmic HdrABC in most methanogens and membrane-bound HdrED in Methanosarcina species. In methanotrophs and methyltrophs methane is oxidized to form formaldehyde, which is at the diverging point for further oxidation to CO2 for energy source and assimilation for biosynthesis. There are three pathways that convert formaldehyde to C2 or C3 compounds: serine pathway, ribulose monophosphate pathway, and xylulose monophosphate pathway. The first two pathways are found in prokaryotes and the third is found in yeast. As a special case of methylotrophs, various amines can be used as carbon sources in trimethylamine metabolism.

## Methanogenesis, CO2 => methane (module M00567, complete in this genome)
(1) CO2 => Formylmethanofuran. Reaction R03015.
(2) Formylmethanofuran => 5-Formyl-5,6,7,8-tetrahydromethanopterin. Formylmethanofuran + 5,6,7,8-Tetrahydromethanopterin <=> Methanofuran + 5-Formyl-5,6,7,8-tetrahydromethanopterin (R03390, EC 2.3.1.101). Catalysed by formylmethanofuran--tetrahydromethanopterin N-formyltransferase: fhcD (ACR3I3_03000).
(3) 5-Formyl-5,6,7,8-tetrahydromethanopterin <=> 5,10-Methenyltetrahydromethanopterin. Reaction R03464.
(4) 5,10-Methenyltetrahydromethanopterin => 5,10-Methylenetetrahydromethanopterin. Reaction R04456 or R04455.
(5) 5,10-Methylenetetrahydromethanopterin => 5-Methyl-5,6,7,8-tetrahydromethanopterin. 5,10-Methylenetetrahydromethanopterin + Reduced coenzyme F420 <=> 5-Methyl-5,6,7,8-tetrahydromethanopterin + Coenzyme F420 (R04464, EC 1.5.98.2). Catalysed by 5,10-methylenetetrahydromethanopterin reductase: mer (ACR3I3_00275).
(6) 5-Methyl-5,6,7,8-tetrahydromethanopterin + Coenzyme M <=> 2-(Methylthio)ethanesulfonate. 5-Methyl-5,6,7,8-tetrahydromethanopterin + Coenzyme M + 2 Sodium cation(side 1) <=> 5,6,7,8-Tetrahydromethanopterin + 2-(Methylthio)ethanesulfonate + 2 Sodium cation(side 2) (R04347, EC 7.2.1.4). Catalysed by tetrahydromethanopterin S-methyltransferase subunit C: mtrC (ACR3I3_04090); tetrahydromethanopterin S-methyltransferase subunit D: mtrD (ACR3I3_04095); tetrahydromethanopterin S-methyltransferase subunit E: mtrE (ACR3I3_04100); tetrahydromethanopterin S-methyltransferase subunit G: mtrG (ACR3I3_04070).
(7) 2-(Methylthio)ethanesulfonate + Coenzyme B => Methane + Coenzyme M 7-mercaptoheptanoylthreonine-phosphate heterodisulfide. Reaction R04541.
(8) Coenzyme M 7-mercaptoheptanoylthreonine-phosphate heterodisulfide => Coenzyme B + Coenzyme M. Coenzyme B + Coenzyme M + 2 Oxidized ferredoxin <=> Coenzyme M 7-mercaptoheptanoylthreonine-phosphate heterodisulfide + 2 Reduced ferredoxin + 2 H+ (R11931, EC 1.8.7.3). Catalysed by heterodisulfide reductase subunit C2: hdrC (ACR3I3_04055). Alternatively: Coenzyme B + Coenzyme M + 2 Coenzyme F420 + 2 Reduced ferredoxin + 2 H+ <=> Coenzyme M 7-mercaptoheptanoylthreonine-phosphate heterodisulfide + 2 Reduced coenzyme F420 + 2 Oxidized ferredoxin (R11928, EC 1.8.98.4). Catalysed by heterodisulfide reductase subunit C2: hdrC. Alternatively: Coenzyme B + Coenzyme M + 2 Reduced ferredoxin + 2 H+ <=> Coenzyme M 7-mercaptoheptanoylthreonine-phosphate heterodisulfide + 2 Oxidized ferredoxin + 2 Hydrogen (R11943, EC 1.8.98.5). Catalysed by heterodisulfide reductase subunit C2: hdrC. Alternatively: Coenzyme B + Coenzyme M + 2 Reduced ferredoxin + 2 CO2 + 2 H+ <=> Coenzyme M 7-mercaptoheptanoylthreonine-phosphate heterodisulfide + 2 Oxidized ferredoxin + 2 Formate (R11944, EC 1.8.98.6). Catalysed by heterodisulfide reductase subunit C2: hdrC.

## Further reactions
- (2S)-Lactyl-2-diphospho-5'-guanosine + 7,8-Didemethyl-8-hydroxy-5-deazariboflavin => Coenzyme F420-0. 7,8-Didemethyl-8-hydroxy-5-deazariboflavin + (2S)-Lactyl-2-diphospho-5'-guanosine <=> Coenzyme F420-0 + GMP (R09398, EC 2.7.8.28). Catalysed by LPPG:FO 2-phospho-L-lactate transferase: cofD (ACR3I3_04475).
- L-Tyrosine => Tyramine. L-Tyrosine <=> Tyramine + CO2 (R00736, EC 4.1.1.25). Catalysed by tyrosine decarboxylase / aspartate 1-decarboxylase: mfnA (ACR3I3_02980).
- 3-Sulfopyruvate => Sulfoacetaldehyde. 3-Sulfopyruvate <=> Sulfoacetaldehyde + CO2 (R05774, EC 4.1.1.79). Catalysed by sulfopyruvate decarboxylase subunit alpha: comD (ACR3I3_04225).
- O-Phospho-L-serine => L-Serine. O-Phospho-L-serine + H2O <=> L-Serine + Orthophosphate (R00582, EC 3.1.3.3). Catalysed by phosphoserine phosphatase: serB (ACR3I3_07090).
- Methanol => 2-(Methylthio)ethanesulfonate. Methanol + Coenzyme M <=> 2-(Methylthio)ethanesulfonate + H2O (R09098, EC 2.1.1.90). Catalysed by methanol---5-hydroxybenzimidazolylcobamide Co-methyltransferase: mtaB (ACR3I3_10095), mtaB (ACR3I3_10180), mtaB (ACR3I3_10225), mtaB (ACR3I3_10235).
- 2-Phospho-D-glycerate <=> 3-Phospho-D-glycerate (R01518, EC 5.4.2.12). Catalysed by 2,3-bisphosphoglycerate-independent phosphoglycerate mutase: ACR3I3_01880.
- Enolpyruvoyl-2-diphospho-5'-guanosine + 7,8-Didemethyl-8-hydroxy-5-deazariboflavin => Dehydro coenzyme F420-0. Enolpyruvoyl-2-diphospho-5'-guanosine + 7,8-Didemethyl-8-hydroxy-5-deazariboflavin <=> GMP + Dehydro coenzyme F420-0 (R12648, EC 2.7.8.28). Catalysed by LPPG:FO 2-phospho-L-lactate transferase: cofD.
- Links Coenzyme M + 5-Methyl-H4SPT and 2-(Methylthio)ethanesulfonate + Tetrahydrosarcinapterin. 5-Methyl-H4SPT + Coenzyme M + 2 Sodium cation(side 1) <=> Tetrahydrosarcinapterin + 2-(Methylthio)ethanesulfonate + 2 Sodium cation(side 2) (R12291, EC 7.2.1.4). Catalysed by tetrahydromethanopterin S-methyltransferase subunit C: mtrC; tetrahydromethanopterin S-methyltransferase subunit D: mtrD; tetrahydromethanopterin S-methyltransferase subunit E: mtrE; tetrahydromethanopterin S-methyltransferase subunit G: mtrG.

## Modules complete in this genome
- Methanogenesis, methylamine/dimethylamine/trimethylamine => methane (M00563)
- Methanogenesis, CO2 => methane (M00567)
- Methanofuran biosynthesis (M00935)
